Organism: Streptomyces griseoloalbus. Proteins placed by automatic annotation (unreviewed entries).

Member: N-acetylmuramic acid 6-phosphate etherase (EC 4.2.1.126). Genes: murQ (FHS32_003972, A0A7W8BPT3)
  N-acetyl-D-muramate 6-phosphate + H2O = N-acetyl-D-glucosamine 6-phosphate + (R)-lactate [RHEA:26410]

Pathway: N-acetylmuramate degradation (amino-sugar metabolism) in Streptomyces griseoloalbus.
